Citrate cycle (TCA cycle) - Trematomus bernacchii (emerald rockcod)
KEGG pathway tben00020
Organism: Trematomus bernacchii (emerald rockcod) (Eukaryotes > Animals > Fishes > other Teleostei)
The steps and any description are KEGG's general ones. This genome's genes are matched to them by orthology.
Class: Metabolism > Carbohydrate metabolism

## Citrate cycle (TCA cycle, Krebs cycle) (module M00009, complete in this genome)
(1) Acetyl-CoA + Oxaloacetate <=> Citrate. Citrate + CoA <=> Acetyl-CoA + H2O + Oxaloacetate (R00351, EC 2.3.3.1). Catalysed by citrate synthase: cs (117487516).
(2) Citrate <=> Isocitrate. Citrate <=> cis-Aconitate + H2O (R01325, EC 4.2.1.3). Catalysed by aconitate hydratase: aco1 (117482684), aco2 (117492513). Then: Isocitrate <=> cis-Aconitate + H2O (R01900, EC 4.2.1.3). Catalysed by aconitate hydratase: aco1, aco2. Alternatively: Citrate <=> Isocitrate (R01324, EC 4.2.1.3). Catalysed by aconitate hydratase: aco1, aco2.
(3) Isocitrate => 2-Oxoglutarate. Isocitrate + NADP+ <=> Oxalosuccinate + NADPH + H+ (R01899, EC 1.1.1.42). Catalysed by isocitrate dehydrogenase: idh2 (117491405), idh1 (117495764). Then: Oxalosuccinate <=> 2-Oxoglutarate + CO2 (R00268, EC 1.1.1.42). Catalysed by isocitrate dehydrogenase: idh2, idh1. Alternatively: Isocitrate + NADP+ <=> 2-Oxoglutarate + CO2 + NADPH + H+ (R00267, EC 1.1.1.42). Catalysed by isocitrate dehydrogenase: idh2, idh1. Alternatively: Isocitrate + NAD+ <=> 2-Oxoglutarate + CO2 + NADH + H+ (R00709, EC 1.1.1.41). Catalysed by isocitrate dehydrogenase (NAD+): idh3b (117475560), 117483481, idh3a (117491285), idh3g (117494449), 117498922.
(4) 2-Oxoglutarate + Enzyme N6-(lipoyl)lysine => [Dihydrolipoyllysine-residue succinyltransferase] S-succinyldihydrolipoyllysine. 2-Oxoglutarate + Thiamin diphosphate <=> 3-Carboxy-1-hydroxypropyl-ThPP + CO2 (R00621, EC 1.2.4.2). Catalysed by 2-oxoglutarate dehydrogenase E1 component: ogdha (117473223), ogdhb (117476468), ogdhl (117499379). Then: 3-Carboxy-1-hydroxypropyl-ThPP + Enzyme N6-(lipoyl)lysine <=> [Dihydrolipoyllysine-residue succinyltransferase] S-succinyldihydrolipoyllysine + Thiamin diphosphate (R03316, EC 1.2.4.2). Catalysed by 2-oxoglutarate dehydrogenase E1 component: ogdha, ogdhb, ogdhl. Alternatively: 2-Oxoglutarate + Enzyme N6-(lipoyl)lysine <=> [Dihydrolipoyllysine-residue succinyltransferase] S-succinyldihydrolipoyllysine + CO2 (R01700, EC 1.2.4.2). Catalysed by 2-oxoglutarate dehydrogenase E1 component: ogdha, ogdhb, ogdhl.
(5) [Dihydrolipoyllysine-residue succinyltransferase] S-succinyldihydrolipoyllysine <=> Succinyl-CoA + Enzyme N6-(dihydrolipoyl)lysine. Succinyl-CoA + Enzyme N6-(dihydrolipoyl)lysine <=> CoA + [Dihydrolipoyllysine-residue succinyltransferase] S-succinyldihydrolipoyllysine (R02570, EC 2.3.1.61). Catalysed by 2-oxoglutarate dehydrogenase E2 component (dihydrolipoamide succinyltransferase): 117493080, dlst (117497337).
(6) Enzyme N6-(dihydrolipoyl)lysine <=> Enzyme N6-(lipoyl)lysine. Enzyme N6-(dihydrolipoyl)lysine + NAD+ <=> Enzyme N6-(lipoyl)lysine + NADH + H+ (R07618, EC 1.8.1.4). Catalysed by dihydrolipoyl dehydrogenase: dldh (117479815).
(7) Succinyl-CoA <=> Succinate. GTP + Succinate + CoA <=> GDP + Orthophosphate + Succinyl-CoA (R00432, EC 6.2.1.4). Catalysed by succinyl-CoA synthetase alpha subunit: suclg1 (117474750); succinyl-CoA synthetase beta subunit: suclg2 (117475616), sucla2 (117479184). Alternatively: ITP + Succinate + CoA <=> IDP + Orthophosphate + Succinyl-CoA (R00727, EC 6.2.1.4). Catalysed by succinyl-CoA synthetase alpha subunit: suclg1; succinyl-CoA synthetase beta subunit: suclg2, sucla2.
(8) Succinate <=> Fumarate. Quinone + Succinate <=> Hydroquinone + Fumarate (R02164, EC 1.3.5.1). Catalysed by succinate dehydrogenase (ubiquinone) flavoprotein subunit: sdha (117480231); succinate dehydrogenase (ubiquinone) iron-sulfur subunit: sdhb (117490000), 117493970; succinate dehydrogenase (ubiquinone) cytochrome b560 subunit: sdhc (117500083); succinate dehydrogenase (ubiquinone) membrane anchor subunit: sdhdb (117468784).
(9) Fumarate <=> (S)-Malate. (S)-Malate <=> Fumarate + H2O (R01082, EC 4.2.1.2). Catalysed by fumarate hydratase, class II: fh (117495614).
(10) (S)-Malate <=> Oxaloacetate. (S)-Malate + NAD+ <=> Oxaloacetate + NADH + H+ (R00342, EC 1.1.1.37). Catalysed by malate dehydrogenase: mdh1ab (117487269); malate dehydrogenase: mdh2 (117480160).

## Pyruvate oxidation, pyruvate => acetyl-CoA (module M00307, complete in this genome)
(1) Pyruvate + Thiamin diphosphate => 2-(alpha-Hydroxyethyl)thiamine diphosphate. Pyruvate + Thiamin diphosphate <=> 2-(alpha-Hydroxyethyl)thiamine diphosphate + CO2 (R00014, EC 1.2.4.1). Catalysed by pyruvate dehydrogenase E1 component subunit alpha: pdha1a (117490290), pdha1b (117494360); pyruvate dehydrogenase E1 component subunit beta: pdhb (117497886).
(2) 2-(alpha-Hydroxyethyl)thiamine diphosphate + Enzyme N6-(lipoyl)lysine <=> [Dihydrolipoyllysine-residue acetyltransferase] S-acetyldihydrolipoyllysine + Thiamin diphosphate (R03270, EC 1.2.4.1). Catalysed by pyruvate dehydrogenase E1 component subunit alpha: pdha1a, pdha1b; pyruvate dehydrogenase E1 component subunit beta: pdhb.
(3) [Dihydrolipoyllysine-residue acetyltransferase] S-acetyldihydrolipoyllysine <=> Acetyl-CoA + Enzyme N6-(dihydrolipoyl)lysine. Acetyl-CoA + Enzyme N6-(dihydrolipoyl)lysine <=> CoA + [Dihydrolipoyllysine-residue acetyltransferase] S-acetyldihydrolipoyllysine (R02569, EC 2.3.1.12). Catalysed by pyruvate dehydrogenase E2 component (dihydrolipoyllysine-residue acetyltransferase): dlat (117490408).
- Alternative to steps 1-3: Pyruvate => Acetyl-CoA. Pyruvate + CoA + NAD+ <=> Acetyl-CoA + CO2 + NADH + H+ (R00209, EC 1.2.1.104). Catalysed by pyruvate dehydrogenase E1 component subunit alpha: pdha1a, pdha1b; pyruvate dehydrogenase E1 component subunit beta: pdhb; dihydrolipoyl dehydrogenase: dldh; pyruvate dehydrogenase E2 component (dihydrolipoyllysine-residue acetyltransferase): dlat.
(4) Enzyme N6-(dihydrolipoyl)lysine <=> Enzyme N6-(lipoyl)lysine. Reaction R07618 (dldh), as in step 6 of module M00009.

## Further reactions
- Acetyl-CoA + Oxaloacetate <=> Citrate. ATP + Citrate + CoA <=> ADP + Orthophosphate + Acetyl-CoA + Oxaloacetate (R00352, EC 2.3.3.8). Catalysed by ATP citrate (pro-S)-lyase: 117473860, aclya (117493124).
- Oxaloacetate => Phosphoenolpyruvate. GTP + Oxaloacetate <=> GDP + Phosphoenolpyruvate + CO2 (R00431, EC 4.1.1.32). Catalysed by phosphoenolpyruvate carboxykinase (GTP): pck2 (117483957), pck1 (117493974).
- Oxaloacetate => Phosphoenolpyruvate. ITP + Oxaloacetate <=> IDP + Phosphoenolpyruvate + CO2 (R00726, EC 4.1.1.32). Catalysed by phosphoenolpyruvate carboxykinase (GTP): pck2, pck1.
- Pyruvate => Oxaloacetate. ATP + Pyruvate + HCO3- <=> ADP + Orthophosphate + Oxaloacetate (R00344, EC 6.4.1.1). Catalysed by pyruvate carboxylase: pcxb (117487853).

## Modules complete in this genome
- Citrate cycle, first carbon oxidation, oxaloacetate => 2-oxoglutarate (M00010)
- Citrate cycle, second carbon oxidation, 2-oxoglutarate => oxaloacetate (M00011)
- Gluconeogenesis, oxaloacetate => fructose-6P (M00003)
- Citrate cycle (TCA cycle, Krebs cycle) (M00009)
- Pyruvate oxidation, pyruvate => acetyl-CoA (M00307)
